Sulfur metabolism - Pandoraea thiooxydans
KEGG pathway ptx00920
Organism: Pandoraea thiooxydans (Prokaryotes > Bacteria > Betaproteobacteria > Pandoraea)
The steps and any description are KEGG's general ones. This genome's genes are matched to them by orthology.
Class: Metabolism > Energy metabolism

Sulfur is an essential element for life and the metabolism of organic sulfur compounds plays an important role in the global sulfur cycle. Sulfur occurs in various oxidation states ranging from +6 in sulfate to -2 in sulfide (H2S). Sulfate reduction can occur in both an energy consuming assimilatory pathway and an energy producing dissimilatory pathway. The assimilatory pathway, which is found in a wide range of organisms, produces reduced sulfur compounds for the biosynthesis of S-containing amino acids and does not lead to direct excretion of sulfide. In the dissimilatory pathway, which is restricted to obligatory anaerobic bacterial and archaeal lineages, sulfate (or sulfur) is the terminal electron acceptor of the respiratory chain producing large quantities of inorganic sulfide. Both pathways start from the activation of sulfate by reaction with ATP to form adenylyl sulfate (APS). In the assimilatory pathway APS is converted to 3'-phosphoadenylyl sulfate (PAPS) and then reduced to sulfite, and sulfite is further reduced to sulfide by the assimilatory sulfite reductase. In the dissimilatory pathway APS is directly reduced to sulfite, and sulfite is further reduced to sulfide by the dissimilatory sulfite reductase. The capacity for oxidation of sulfur is quite widespread among bacteria and archaea, comprising phototrophs and chemolithoautotrophs. The SOX (sulfur-oxidation) system is a well-known sulfur oxidation pathway and is found in both photosynthetic and non-photosynthetic sulfur-oxidizing bacteria. Green sulfur bacteria and purple sulfur bacteria carry out anoxygenic photosynthesis with reduced sulfur compounds such as sulfide and elemental sulfur, as well as thiosulfate (in some species with the SOX system), as the electron donor for photoautotrophic growth. In some chemolithoautotrophic sulfur oxidizers (such as Thiobacillus denitrificans), it has been suggested that dissimilatory sulfur reduction enzymes operate in the reverse direction, forming a sulfur oxidation pathway from sulfite to APS and then to sulfate.

Cysteine biosynthesis, serine => cysteine (module M00021, complete in this genome)
(1) L-Serine => O-Acetyl-L-serine. L-Serine + Acetyl-CoA <=> O-Acetyl-L-serine + CoA (R00586, EC 2.3.1.30). Catalysed by serine O-acetyltransferase: ABW99_10040.
(2) O-Acetyl-L-serine + Hydrogen sulfide => L-Cysteine. O-Acetyl-L-serine + Hydrogen sulfide <=> L-Cysteine + Acetate (R00897, EC 2.5.1.47). Catalysed by cysteine synthase: ABW99_15450.

Assimilatory sulfate reduction, sulfate => H2S (module M00176, partly present)
(1) Sulfate <=> Adenylyl sulfate. ATP + Sulfate <=> Diphosphate + Adenylyl sulfate (R00529, EC 2.7.7.4). Catalysed by sulfate adenylyltransferase subunit 1: ABW99_01710; sulfate adenylyltransferase subunit 2: ABW99_01705.
(2) Adenylyl sulfate => 3'-Phosphoadenylyl sulfate. Reaction R00509. No gene is listed for this step.
(3) 3'-Phosphoadenylyl sulfate => Sulfite. Thioredoxin + 3'-Phosphoadenylyl sulfate <=> Thioredoxin disulfide + Sulfite + Adenosine 3',5'-bisphosphate (R02021, EC 1.8.4.8). Catalysed by phosphoadenosine phosphosulfate reductase: ABW99_01700.
(4) Sulfite <=> Hydrogen sulfide. Hydrogen sulfide + 3 NADP+ + 3 H2O <=> Sulfite + 3 NADPH + 3 H+ (R00858, EC 1.8.1.2). Catalysed by sulfite reductase (NADPH) flavoprotein alpha-component: ABW99_03565; sulfite reductase (NADPH) hemoprotein beta-component: ABW99_03560.

Dimethylsulfoniopropionate (DMSP) degradation, demethylation pathway, DMSP => methanethiol (module M00990, partly present)
(1) S,S-Dimethyl-beta-propiothetin => 3-(Methylthio)propanoate. Reaction R10333. No gene is listed for this step.
(2) 3-(Methylthio)propanoate => 3-(Methylthio)propanoyl-CoA. ATP + 3-(Methylthio)propanoate + CoA <=> AMP + Diphosphate + 3-(Methylthio)propanoyl-CoA (R10820, EC 6.2.1.44). Catalysed by 3-(methylthio)propionyl---CoA ligase: ABW99_06310, ABW99_20220.
(3) 3-(Methylthio)propanoyl-CoA => 3-(Methylthio)acryloyl-CoA. 3-(Methylthio)propanoyl-CoA + Acceptor <=> 3-(Methylthio)acryloyl-CoA + Reduced acceptor (R11130, EC 1.3.99.41). Catalysed by 3-(methylsulfanyl)propanoyl-CoA dehydrogenase: ABW99_11035, ABW99_13815, ABW99_20215.
(4) 3-(Methylthio)acryloyl-CoA => Methanethiol + Acetaldehyde. Reaction R10936. No gene is listed for this step.

Further reactions
Thiosulfate => Tetrathionate. 2 Thiosulfate + 2 Ferricytochrome c <=> Tetrathionate + 2 Ferrocytochrome c (R00029, EC 1.8.2.2). Catalysed by thiosulfate dehydrogenase: ABW99_06815.
O-Succinyl-L-homoserine + Hydrogen sulfide => Succinate + L-Homocysteine. O-Succinyl-L-homoserine + Hydrogen sulfide <=> L-Homocysteine + Succinate (R01288, EC 2.5.1.-). Catalysed by O-succinylhomoserine sulfhydrylase: ABW99_10070.
Hydrogen sulfide => Polysulfide. n Hydrogen sulfide + n Quinone <=> Polysulfide + n Hydroquinone (R10152, EC 1.8.5.4). Catalysed by sulfide:quinone oxidoreductase: ABW99_07465, ABW99_07995.
Sulfite => Sulfate. Sulfite + Quinone + H2O <=> Sulfate + Hydroquinone (R11487, EC 1.8.5.6). Catalysed by sulfite dehydrogenase (quinone) subunit SoeA: ABW99_06655; sulfite dehydrogenase (quinone) subunit SoeB: ABW99_06650; sulfite dehydrogenase (quinone) subunit SoeC: ABW99_06645.
Thiosulfate => Sulfite. Thiosulfate + Cyanide ion <=> Sulfite + Thiocyanate (R01931, EC 2.8.1.1). Catalysed by thiosulfate/3-mercaptopyruvate sulfurtransferase: ABW99_10575.
L-Homoserine => O-Succinyl-L-homoserine. Succinyl-CoA + L-Homoserine <=> CoA + O-Succinyl-L-homoserine (R01777, EC 2.3.1.46). Catalysed by homoserine O-acetyltransferase/O-succinyltransferase: ABW99_16170.

Other genes on the map
ABW99_02160: myristoyl transferase [K15551]
ABW99_11960: taurine ABC transporter substrate-binding protein [K15551]
ABW99_15465: taurine ABC transporter substrate-binding protein [K15551]
ABW99_02155: taurine transporter subunit [K15552]
ABW99_11970: taurine ABC transporter permease [K15552]
ABW99_11965: nitrate ABC transporter ATP-binding protein [K10831; EC 7.6.2.7]
ABW99_04770: ABC transporter substrate-binding protein [K15553]
ABW99_05980: hypothetical protein [K15553]
ABW99_10920: nitrate ABC transporter substrate-binding protein [K15553]
ABW99_15755: nitrate ABC transporter substrate-binding protein [K15553]
ABW99_17535: nitrate ABC transporter substrate-binding protein [K15553]
ABW99_04775: ABC transporter permease [K15554]
ABW99_05985: hypothetical protein [K15554]
ABW99_10930: ABC transporter permease [K15554]
ABW99_17545: ABC transporter permease [K15554]
ABW99_04780: mannosyltransferase [K15555; EC 7.6.2.14]
ABW99_10925: ABC transporter [K15555; EC 7.6.2.14]
ABW99_17540: mannosyltransferase [K15555; EC 7.6.2.14]

Compounds on the reference map, across all species
Acetate; Succinate; 3'-Phosphoadenylyl sulfate; Adenosine 3',5'-bisphosphate; Sulfate; L-Serine; Acetaldehyde; Sulfur; Sulfite; L-Cysteine; L-Homocysteine; Adenylyl sulfate; Taurine; L-Homoserine; Hydrogen sulfide; Thiosulfate; Methanethiol; Dimethyl sulfide; O-Acetyl-L-serine; O-Succinyl-L-homoserine; Trithionate; Tetrathionate; 2-(Methylthio)ethanesulfonate; S,S-Dimethyl-beta-propiothetin; 3-(Methylthio)propanoate; Dimethyl sulfone; Dimethyl sulfoxide; Methanesulfonic acid; Alkanesulfonate; S-Sulfanylglutathione; Polysulfide; 3-(Methylthio)propanoyl-CoA; 3-(Methylthio)acryloyl-CoA; Protein-trisulfide

Modules complete in this genome
Cysteine biosynthesis, serine => cysteine (M00021)

Related pathways
Glycine, serine and threonine metabolism; Cysteine and methionine metabolism; Methane metabolism; Other carbon fixation pathways
